Protein modification > glycosylation > N-linked glycosylation > complex N-glycan maturation > beta-1,3-galactosyltransferase
Helianthus annuus, MapMan bin assignment (PLAZA 5.0)

Identifier: 18.1.1.6.9
Parent bin: Protein modification > glycosylation > N-linked glycosylation > complex N-glycan maturation

Genes assigned to this bin (1):
- HanXRQChr08g0210921
